Inositol phosphate metabolism - Actinoalloteichus sp. GBA129-24
KEGG pathway acti00562
Organism: Actinoalloteichus sp. GBA129-24 (Prokaryotes > Bacteria > Actinomycetota > Actinoalloteichus)
Derived from the reference map by orthology, which does not show that the pathway is active here.
Class: Metabolism > Carbohydrate metabolism

Reactions:
* 1D-myo-Inositol 3-phosphate => myo-Inositol. 1D-myo-Inositol 3-phosphate + H2O <=> myo-Inositol + Orthophosphate (R01187, EC 3.1.3.25). Catalysed by myo-inositol-1(or 4)-monophosphatase: UA75_01745, UA75_02550, UA75_08420, UA75_28120.
* Inositol 1-phosphate => myo-Inositol. Inositol 1-phosphate + H2O <=> myo-Inositol + Orthophosphate (R01185, EC 3.1.3.25). Catalysed by myo-inositol-1(or 4)-monophosphatase: UA75_01745, UA75_02550, UA75_08420, UA75_28120.
* Glycerone phosphate => D-Glyceraldehyde 3-phosphate. D-Glyceraldehyde 3-phosphate <=> Glycerone phosphate (R01015, EC 5.3.1.1). Catalysed by triosephosphate isomerase (TIM): UA75_12440.
* 1D-myo-Inositol 3-phosphate => 1-Phosphatidyl-1D-myo-inositol 3-phosphate. 1D-myo-Inositol 3-phosphate + CDP-diacylglycerol <=> 1-Phosphatidyl-1D-myo-inositol 3-phosphate + CMP (R13328, EC 2.7.8.-). Catalysed by phosphatidylinositol phosphate synthase: UA75_10850.
* myo-Inositol 4-phosphate => myo-Inositol. myo-Inositol 4-phosphate + H2O <=> myo-Inositol + Orthophosphate (R01186, EC 3.1.3.25). Catalysed by myo-inositol-1(or 4)-monophosphatase: UA75_01745, UA75_02550, UA75_08420, UA75_28120.
* D-Glucose 6-phosphate <=> 1D-myo-Inositol 3-phosphate (R07324, EC 5.5.1.4). Catalysed by myo-inositol-1-phosphate synthase: UA75_27665, UA75_30495.
